# Toll-like receptor signaling pathway - Helobdella robusta
KEGG pathway hro04620
Organism: Helobdella robusta (Eukaryotes > Animals > other Protostomes > Annelids)
Derived from the reference map by orthology, which does not show that the pathway is active here.
Class: Organismal Systems > Immune system

[Interactions and regulation (reference wiring, genes placed by orthology)]
* HELRODRAFT_156056 [RAC1]/HELRODRAFT_69003 [RAC1]/HELRODRAFT_84621 [RAC1] activates HELRODRAFT_155850 [PIK3CA_B_D] group (HELRODRAFT_155850 [PIK3CA_B_D], HELRODRAFT_96068 [PIK3CA_B_D], HELRODRAFT_136972 [PIK3R1_2_3], HELRODRAFT_137635 [PIK3R1_2_3], HELRODRAFT_76166 [PIK3R1_2_3]).
* HELRODRAFT_155850 [PIK3CA_B_D] group indirectly activates HELRODRAFT_119785 [AKT].
* HELRODRAFT_171540 [MAP3K7IP1] binds HELRODRAFT_69369 [MAP3K7].
* HELRODRAFT_69369 [MAP3K7] activates HELRODRAFT_89696 [MAP2K3]/HELRODRAFT_74733 [MAP2K6] and HELRODRAFT_101835 [MAP2K4]/HELRODRAFT_66729 [MAP2K4]/HELRODRAFT_191434 [MAP2K7] by phosphorylation.
* HELRODRAFT_101835 [MAP2K4]/HELRODRAFT_66729 [MAP2K4]/HELRODRAFT_191434 [MAP2K7] phosphorylates HELRODRAFT_89197 [JNK].
* HELRODRAFT_89197 [JNK] phosphorylates HELRODRAFT_115827 [JUN]/HELRODRAFT_170243 [JUN].
* HELRODRAFT_89696 [MAP2K3]/HELRODRAFT_74733 [MAP2K6] phosphorylates HELRODRAFT_106175 [P38]/HELRODRAFT_157859 [P38]/HELRODRAFT_186407 [P38].
* HELRODRAFT_106175 [P38]/HELRODRAFT_157859 [P38]/HELRODRAFT_186407 [P38] activates HELRODRAFT_115827 [JUN]/HELRODRAFT_170243 [JUN].
* HELRODRAFT_194130 [TRAF6] activates HELRODRAFT_69369 [MAP3K7].
* HELRODRAFT_194130 [TRAF6] activates HELRODRAFT_69369 [MAP3K7].
* HELRODRAFT_155691 [MAP2K1] phosphorylates HELRODRAFT_185661 [ERK].
* HELRODRAFT_185661 [ERK] activates HELRODRAFT_115827 [JUN]/HELRODRAFT_170243 [JUN].

[Genes]
* HELRODRAFT_156056: hypothetical protein [K04392]
* HELRODRAFT_69003: hypothetical protein [K04392]
* HELRODRAFT_84621: hypothetical protein [K04392]
* HELRODRAFT_155850: hypothetical protein [K00922; EC 2.7.1.153]
* HELRODRAFT_96068: hypothetical protein [K00922; EC 2.7.1.153]
* HELRODRAFT_136972: hypothetical protein [K02649]
* HELRODRAFT_137635: hypothetical protein [K02649]
* HELRODRAFT_76166: hypothetical protein [K02649]
* HELRODRAFT_119785: hypothetical protein [K04456; EC 2.7.11.1]
* HELRODRAFT_185045: hypothetical protein [K05402]
* HELRODRAFT_194130: hypothetical protein [K03175; EC 2.3.2.27]
* HELRODRAFT_171540: hypothetical protein [K04403]
* HELRODRAFT_69369: hypothetical protein [K04427; EC 2.7.11.25]
* HELRODRAFT_191565: hypothetical protein [K04467; EC 2.7.11.10]
* HELRODRAFT_155691: hypothetical protein [K04368; EC 2.7.12.2]
* HELRODRAFT_185661: hypothetical protein [K04371; EC 2.7.11.24]
* HELRODRAFT_89696: hypothetical protein [K04432; EC 2.7.12.2]
* HELRODRAFT_74733: hypothetical protein [K04433; EC 2.7.12.2]
* HELRODRAFT_101835: hypothetical protein [K04430; EC 2.7.12.2]
* HELRODRAFT_66729: hypothetical protein [K04430; EC 2.7.12.2]
* HELRODRAFT_191434: hypothetical protein [K04431; EC 2.7.12.2]
* HELRODRAFT_106175: hypothetical protein [K04441; EC 2.7.11.24]
* HELRODRAFT_157859: hypothetical protein [K04441; EC 2.7.11.24]
* HELRODRAFT_186407: hypothetical protein [K04441; EC 2.7.11.24]
* HELRODRAFT_89197: hypothetical protein [K04440; EC 2.7.11.24]
* HELRODRAFT_115827: hypothetical protein [K04448]
* HELRODRAFT_170243: hypothetical protein [K04448]
* HELRODRAFT_191604: hypothetical protein [K05410; EC 2.7.11.10]
* HELRODRAFT_193700: hypothetical protein [K05410; EC 2.7.11.10]
